AGORA2 Klebsiella pneumoniae ERR2221116: Pyrimidine synthesis
Organism: Klebsiella pneumoniae ERR2221116
23 reactions and 20 genes.
Reactions are grouped by the subsystem they have in other AGORA2 strains.

- 2 ATP + L-glutamine + Water + Bicarbonate → 2 ADP + Carbamoyl phosphate + L-glutamate + 2 proton + hydrogenphosphate in the cytoplasm. Carbamoyl-Phosphate Synthase (Glutamine-Hydrolysing) (EC 6.3.5.5), encoded by ERR2221116.contigs.RAST.CDS.3170 and ERR2221116.contigs.RAST.CDS.3169.
- L-aspartate + Carbamoyl phosphate → N-Carbamoyl-L-aspartate + proton + hydrogenphosphate in the cytoplasm. aspartate carbamoyltransferase (EC 2.1.3.2), encoded by ERR2221116.contigs.RAST.CDS.4894 or ERR2221116.contigs.RAST.CDS.4893.
- (S)-dihydroorotate + Water ⇌ N-Carbamoyl-L-aspartate + proton in the cytoplasm. Dihydroorotase (EC 3.5.2.3), encoded by ERR2221116.contigs.RAST.CDS.946.
- ATP + L-glutamine + Water + UTP → ADP + CTP + L-glutamate + 2 proton + hydrogenphosphate in the cytoplasm. CTP Synthase (Glutamine) (EC 6.3.4.2), encoded by ERR2221116.contigs.RAST.CDS.1364 or ERR2221116.contigs.RAST.CDS.2378.
- (S)-dihydroorotate + Ubiquinone-8 → Orotate + Ubiquinol-8 in the cytoplasm. dihydoorotic acid dehydrogenase (quinone8) (EC 1.3.5.2), encoded by ERR2221116.contigs.RAST.CDS.672.
- Orotate + 5-Phospho-alpha-D-ribose 1-diphosphate → Orotidine 5-phosphate + Diphosphate in the cytoplasm. Orotidine-5-phosphate pyrophosphate phosphoribosyltransferase (EC 2.4.2.10), encoded by ERR2221116.contigs.RAST.CDS.1082.
- proton + Orotidine 5-phosphate → Carbon dioxide + UMP in the cytoplasm. Orotidine-5-Phosphate Decarboxylase (EC 4.1.1.23), encoded by ERR2221116.contigs.RAST.CDS.2268.
- (S)-dihydroorotate + Menaquinone 8 → Menaquinol 8 + Orotate in the cytoplasm. dihydroorotic acid (menaquinone-8) (EC 1.3.5.2), encoded by ERR2221116.contigs.RAST.CDS.672.
- ATP + Uridine → ADP + proton + UMP in the cytoplasm. Uridine Kinase (ATP:Uridine) (EC 2.7.1.213, 2.7.1.48), encoded by ERR2221116.contigs.RAST.CDS.4206.
- Cytidine + dCTP → CMP + dCDP + proton in the cytoplasm. cytidine kinase (dCTP:Cytidine) (EC 2.7.1.48), encoded by ERR2221116.contigs.RAST.CDS.4206.
- Cytidine + dUTP → CMP + dUDP + proton in the cytoplasm. cytidine kinase (dUTP:Cytidine) (EC 2.7.1.48), encoded by ERR2221116.contigs.RAST.CDS.4206.
- Cytidine + dATP → CMP + dADP + proton in the cytoplasm. cytidine kinase (dATP:Cytidine) (EC 2.7.1.48), encoded by ERR2221116.contigs.RAST.CDS.4206.
- Cytidine + dGTP → CMP + dGDP + proton in the cytoplasm. cytidine kinase (dGTP:Cytidine) (EC 2.7.1.48), encoded by ERR2221116.contigs.RAST.CDS.4206.
- Cytidine + dTTP → CMP + dTDP + proton in the cytoplasm. cytidine kinase (dTTP:Cytidine) (EC 2.7.1.48), encoded by ERR2221116.contigs.RAST.CDS.4206.
- GTP + Uridine → GDP + proton + UMP in the cytoplasm. uridine kinase (GTP:Uridine) (EC 2.7.1.48), encoded by ERR2221116.contigs.RAST.CDS.4206.
- ITP(3-) + Uridine → proton + IDP(3-) + UMP in the cytoplasm. uridine kinase (ITP:Uridine) (EC 2.7.1.48), encoded by ERR2221116.contigs.RAST.CDS.4206.
- Uridine + UTP → proton + UDP + UMP in the cytoplasm. uridine kinase (UTP:Uridine) (EC 2.7.1.48), encoded by ERR2221116.contigs.RAST.CDS.4206.
- dCTP + Uridine → dCDP + proton + UMP in the cytoplasm. uridine kinase (dCTP:Uridine) (EC 2.7.1.48), encoded by ERR2221116.contigs.RAST.CDS.4206.
- dUTP + Uridine → dUDP + proton + UMP in the cytoplasm. uridine kinase (dUTP:Uridine) (EC 2.7.1.48), encoded by ERR2221116.contigs.RAST.CDS.4206.
- dATP + Uridine → dADP + proton + UMP in the cytoplasm. uridine kinase (dATP:Uridine) (EC 2.7.1.48), encoded by ERR2221116.contigs.RAST.CDS.4206.
- dGTP + Uridine → dGDP + proton + UMP in the cytoplasm. uridine kinase (dGTP:Uridine) (EC 2.7.1.48), encoded by ERR2221116.contigs.RAST.CDS.4206.
- dTTP + Uridine → dTDP + proton + UMP in the cytoplasm. uridine kinase (dTTP:Uridine) (EC 2.7.1.48), encoded by ERR2221116.contigs.RAST.CDS.4206.
- alpha-D-Ribose 5-phosphate + uracil ⇌ Water + Pseudouridine 5-phosphate in the cytoplasm. yUMP synthetase (EC 4.2.1.70), encoded by (ERR2221116.contigs.RAST.CDS.4452 and ERR2221116.contigs.RAST.CDS.3994) or (ERR2221116.contigs.RAST.CDS.956 and ERR2221116.contigs.RAST.CDS.1560 and ERR2221116.contigs.RAST.CDS.2282 and ERR2221116.contigs.RAST.CDS.2414 and (ERR2221116.contigs.RAST.CDS.3153 or ERR2221116.contigs.RAST.CDS.919) and ERR2221116.contigs.RAST.CDS.4091).

Genes: ERR2221116.contigs.RAST.CDS.4894, ERR2221116.contigs.RAST.CDS.4893, ERR2221116.contigs.RAST.CDS.3170, ERR2221116.contigs.RAST.CDS.3169, ERR2221116.contigs.RAST.CDS.1364, ERR2221116.contigs.RAST.CDS.2378, ERR2221116.contigs.RAST.CDS.672, ERR2221116.contigs.RAST.CDS.946, ERR2221116.contigs.RAST.CDS.2268, ERR2221116.contigs.RAST.CDS.1082, ERR2221116.contigs.RAST.CDS.4206, ERR2221116.contigs.RAST.CDS.4452, ERR2221116.contigs.RAST.CDS.3994, ERR2221116.contigs.RAST.CDS.956, ERR2221116.contigs.RAST.CDS.1560, ERR2221116.contigs.RAST.CDS.2282, ERR2221116.contigs.RAST.CDS.2414, ERR2221116.contigs.RAST.CDS.3153, ERR2221116.contigs.RAST.CDS.919, ERR2221116.contigs.RAST.CDS.4091